Organism: Chenopodium quinoa
Source: MapMan bin assignment (MapMan store resource 546)

Component (2):
aur62013834-ra, aur62036771-ra

Component (3):
aur62024451-ra, aur62026040-ra, aur62041338-ra

MapMan bin: RNA processing > RNA modification > tRNA maturation > tRNA thiolation CTU1-URM1 pathway > CTU1-CTU2 tRNA thiouridylase complex
Identifier: 16.2.4.13.4
Parent bin: RNA processing > RNA modification > tRNA maturation > tRNA thiolation CTU1-URM1 pathway
Child terms with annotated genes: RNA processing > RNA modification > tRNA maturation > tRNA thiolation CTU1-URM1 pathway > CTU1-CTU2 tRNA thiouridylase complex > component CTU1 (2); RNA processing > RNA modification > tRNA maturation > tRNA thiolation CTU1-URM1 pathway > CTU1-CTU2 tRNA thiouridylase complex > component CTU2 (3)
